# Virion - Rotavirus - Natator depressus (flatback sea turtle)
KEGG pathway nds03271
Organism: Natator depressus (flatback sea turtle) (Eukaryotes > Animals > Reptiles > Testudines)
The steps and any description are KEGG's general ones. This genome's genes are matched to them by orthology.
Only part of this genome's gene assignments is listed here.
Class: Genetic Information Processing > Information processing in viruses

## Genes
  ITGB1 (141983257): integrin beta 1 [K05719]
  ITGA2 (141987314): integrin alpha 2 [K06481]
